# Homologous recombination - Deinococcus sonorensis
KEGG pathway dsc03440
Organism: Deinococcus sonorensis (Prokaryotes > Bacteria > Deinococcota > Deinococcus)
The steps and any description are KEGG's general ones. This genome's genes are matched to them by orthology.
Only part of this genome's gene assignments is listed here.
Class: Genetic Information Processing > Replication and repair

Homologous recombination (HR) is essential for the accurate repair of DNA double-strand breaks (DSBs), potentially lethal lesions. HR takes place in the late S-G2 phase of the cell cycle and involves the generation of a single-stranded region of DNA, followed by strand invasion, formation of a Holliday junction, DNA synthesis using the intact strand as a template, branch migration and resolution. It is investigated that RecA/Rad51 family proteins play a central role. The breast cancer susceptibility protein Brca2 and the RecQ helicase BLM (Bloom syndrome mutated) are tumor suppressors that maintain genome integrity, at least in part, through HR.

## Genes
pnp (ABOD76_12395): polyribonucleotide nucleotidyltransferase [K00962; EC 2.7.7.8]
ruvC (ABOD76_10500): crossover junction endodeoxyribonuclease RuvC [K01159; EC 3.1.21.10]
dnaG (ABOD76_06350): DNA primase [K02316; EC 2.7.7.101]
polA (ABOD76_14225): DNA polymerase I [K02335; EC 2.7.7.7]
dnaE (ABOD76_09845): DNA polymerase III subunit alpha [K02337; EC 2.7.7.7]
dnaN (ABOD76_10070): DNA polymerase III subunit beta [K02338; EC 2.7.7.7]
holA (ABOD76_06855): DNA polymerase III subunit delta [K02340; EC 2.7.7.7]
ABOD76_12645: 3'-5' exonuclease [K02342; EC 2.7.7.7]
dnaX (ABOD76_08615): DNA polymerase III subunit gamma/tau [K02343; EC 2.7.7.7]
ABOD76_18125: SMC family ATPase [K03546]
ruvB (ABOD76_13970): holliday junction DNA helicase RuvB [K03551; EC 5.6.2.4]
recA (ABOD76_08945): recombination protein RecA [K03553]
recA (ABOD76_20510): recombination protein RecA [K03553]
ABOD76_17905: RecX family transcriptional regulator [K03565]
recF (ABOD76_19490): DNA replication and repair protein RecF [K03629]
recN (ABOD76_16225): DNA repair protein RecN (Recombination protein N) [K03631]
ABOD76_15065: UvrD-helicase domain-containing protein [K03657; EC 5.6.2.4]
priA (ABOD76_10720): primosomal protein N' (replication factor Y) (superfamily II helicase) [K04066; EC 5.6.2.4]
ABOD76_15030: DHH family phosphoesterase [K07462; EC 3.1.-.-]
